Fatty acid beta-oxidation in Phycomyces blakesleeanus NRRL 1555(-)

Class: Lipid metabolism. Proteins placed by automatic annotation (unreviewed entries).

Member: enoyl-CoA hydratase 2 (EC 4.2.1.119); (3R)-hydroxyacyl-CoA dehydrogenase (EC 1.1.1.n12). Genes: PHYBLDRAFT_124248 (A0A162NKB6)
  a (3R)-3-hydroxyacyl-CoA = a (2E)-enoyl-CoA + H2O [RHEA:26526]
  a (3R)-3-hydroxyacyl-CoA + NAD(+) = a 3-oxoacyl-CoA + NADH + H(+) [RHEA:32711]
Other members. Genes: PHYBLDRAFT_127395 (A0A162NFD0)
